One subsystem of Cryptococcus neoformans var. grubii H99 (sysyboom/iCNG99), a genome-scale metabolic model of Cryptococcus neoformans: 9 reactions and 9 genes.

- H2O + G05477 → N-Acetyl-D-glucosamine + G10920 in the extracellular. R11317_ex (EC 3.2.1.52), encoded by CNAG_06659.
- H+ + (GlcNAc)2(Man)8(PP-Dol)1 + Dolichyl phosphate D-mannose → Dolichyl phosphate + (alpha-D-Mannosyl)8-beta-D-mannosyl-diacetylchitobiosyldiphosphodolichol in the cytoplasm. R06261_c (EC 2.4.1.261), encoded by CNAG_05881. homology;annotation
- GDP-mannose + (GlcNAc)2(Man)8(Asn)1 → H+ + GDP + (GlcNAc)2(Man)9(Asn)1 in the golgi apparatus. R08599_g (EC 2.4.1.232), encoded by CNAG_05836 or CNAG_00744 or CNAG_01214. homology;annotation
- H2O + (GlcNAc)2(Man)9(Asn)1 → (GlcNAc)2(Man)8(Asn)1 + D-Mannose in the cytoplasm. alpha 1,2-mannosyloligosaccharide alpha-D-mannohydrolase (EC 3.2.1.209), encoded by CNAG_02081. homology;annotation
- GDP-mannose + (GlcNAc)2(Man)8(Asn)1 → H+ + GDP + (GlcNAc)2(Man)9(Asn)1 in the cytoplasm. R08599_c (EC 2.4.1.232), encoded by CNAG_05836 or CNAG_00744 or CNAG_01214. homology;annotation
- 3 H2O + (GlcNAc)2(Man)8(Asn)1 → (GlcNAc)2(Man)5(Asn)1 + 3 D-Mannose in the cytoplasm. R12479_c (EC 3.2.1.113), encoded by CNAG_02081 or CNAG_03240. homology;annotation
- GDP-mannose + beta-D-Mannosyldiacetylchitobiosyldiphosphodolichol → H+ + GDP + alpha-D-Mannosyl-beta-D-mannosyl-diacetylchitobiosyldiphosphodolichol in the endoplasmic reticulum. GDPmannose:glycolipid 1,3-alpha-D-mannosyltransferase (EC 2.4.1.132), encoded by CNAG_00926.
- GDP-mannose + alpha-D-Mannosyl-beta-D-mannosyl-diacetylchitobiosyldiphosphodolichol → 3 H+ + GDP + (GlcNAc)2(Man)3(PP-Dol)1 in the endoplasmic reticulum. GDP-D-mannose:D-Man-alpha-(1->3)-D-Man-beta-(1->4)-D-GlcNAc-beta-(1->4)-D-GlcNAc-diphosphodolichol alpha-6-mannosyltransferase (EC 2.4.1.257), encoded by CNAG_00926. homology;annotation
- N,N'-Diacetylchitobiosyldiphosphodolichol + H+ + GDP-mannose → GDP + beta-D-Mannosyldiacetylchitobiosyldiphosphodolichol in the cytoplasm. GDPmannose:chitobiosyldiphosphodolichol beta-D-mannosyltransferase (EC 2.4.1.142), encoded by CNAG_00689.

Genes: CNAG_06659, CNAG_05881, CNAG_05836, CNAG_00744, CNAG_01214, CNAG_02081, CNAG_03240, CNAG_00926, CNAG_00689

Subsystem: Various types of N-glycan biosynthesis